# Carbapenem biosynthesis - Schlesneria sphaerica
KEGG pathway sspe00332
Organism: Schlesneria sphaerica (Prokaryotes > Bacteria > Planctomycetota > Schlesneria)
Genes are placed on KEGG's reference pathway by orthology. The organism may not use every step.
Only part of this genome's gene assignments is listed here.
Class: Metabolism > Biosynthesis of other secondary metabolites

## Reactions
  L-Glutamate => L-Glutamyl 5-phosphate. ATP + L-Glutamate <=> ADP + L-Glutamyl 5-phosphate (R00239, EC 2.7.2.11). Catalysed by glutamate 5-kinase: proB (ACGY09_21710).
